Organism: Tieghemostelium lacteum. Proteins placed by automatic annotation (unreviewed entries).

Member: very-long-chain (3R)-3-hydroxyacyl-CoA dehydratase (EC 4.2.1.134). Genes: DLAC_09280 (A0A151Z9L4)
  a very-long-chain (3R)-3-hydroxyacyl-CoA = a very-long-chain (2E)-enoyl-CoA + H2O [RHEA:45812]
Other members. Genes: DLAC_09263 (A0A151Z9L9), DLAC_02391 (A0A152A4V8)

Pathway: fatty acid biosynthesis (lipid metabolism) in Tieghemostelium lacteum.
